Cationic antimicrobial peptide (CAMP) resistance - Acinetobacter baumannii MDR-TJ
KEGG pathway abr01503
Organism: Acinetobacter baumannii MDR-TJ (Prokaryotes > Bacteria > other Gammaproteobacteria > Acinetobacter)
Genes are placed on KEGG's reference pathway by orthology. The organism may not use every step.
Class: Human Diseases > Drug resistance: antimicrobial

## Interactions and regulation (reference wiring, genes placed by orthology)
* Key: -> activation, -| inhibition, => induced expression, =| repressed expression, --- binding, -+- dissociation, ..> indirect effect, -/- lost interaction, ... state change.
* ABTJ_00643 [acrA]/ABTJ_00727 [acrA] --- ABTJ_00642 [acrB]/ABTJ_00726 [acrB]
* the complex of ABTJ_00643 [acrA]/ABTJ_00727 [acrA] + ABTJ_00642 [acrB]/ABTJ_00726 [acrB] --- ABTJ_00854 [tolC]/ABTJ_03518 [tolC]
* ABTJ_01622 [lpxA] -> KDO2-lipid A

## Genes
* ABTJ_00710: putative membrane-associated, metal-dependent hydrolase [K03760; EC 2.7.8.43]
* ABTJ_02705: putative membrane-associated, metal-dependent hydrolase [K03760; EC 2.7.8.43]
* ABTJ_00913: periplasmic serine protease, Do/DeqQ family [K04771; EC 3.4.21.107]
* ABTJ_03777: putative dithiol-disulfide isomerase involved in polyketide biosynthesis [K03673; EC 1.8.4.15]
* ABTJ_03804: peptidyl-prolyl cis-trans isomerase (rotamase) - cyclophilin family [K03767; EC 5.2.1.8]
* ABTJ_00643: RND family efflux transporter, MFP subunit [K03585]
* ABTJ_00727: RND family efflux transporter, MFP subunit [K03585]
* ABTJ_00642: cation/multidrug efflux pump [K18138]
* ABTJ_00726: hydrophobe/amphiphile efflux-1 (HAE1) family transporter [K18138]
* ABTJ_00854: outer membrane protein [K12340]
* ABTJ_03518: type I secretion outer membrane protein, TolC family [K12340]
* ABTJ_01622: acyl-(acyl-carrier-protein)--UDP-N-acetylglucosamine O-acyltransferase [K00677; EC 2.3.1.129]
